Organism: Daucus carota
Source: MapMan bin assignment (PLAZA 5.0)

Genes assigned to this bin (2):
- DCAR_013710
- DCAR_024084

MapMan bin: Cell cycle organisation > DNA replication > elongation > DNA polymerase alpha complex > replication fork tethering component POLA2
Identifier: 13.2.3.1.2
Parent bin: Cell cycle organisation > DNA replication > elongation > DNA polymerase alpha complex
